Ligand: EXPA18
Organism: Arabidopsis thaliana
Protein name: Expansin-A18

Receptors in cell-cell communication lists:
- AGP3 (Classical arabinogalactan protein 3): listed by PlantPhoneDB; from STRING
- COW1: listed by PlantPhoneDB; from STRING
- PERK13 (Proline-rich receptor-like protein kinase PERK13): listed by PlantPhoneDB; from STRING
- SHV2: listed by PlantPhoneDB; from STRING